Organism: Brassica rapa
Source: MapMan bin assignment (PLAZA 5.0)

Genes assigned to this bin (7):
BraA04t16933Z, BraA09t36004Z, BraA06t26967Z, BraA03t11861Z, BraA04t17677Z, BraA07t29550Z, BraA02t08596Z

MapMan bin: Protein biosynthesis > ribosome biogenesis > large ribosomal subunit (LSU) > LSU proteome > component RPP2
Identifier: 17.1.2.1.47
Parent bin: Protein biosynthesis > ribosome biogenesis > large ribosomal subunit (LSU) > LSU proteome
